Organism: Dickeya aquatica. Proteins placed by automatic annotation (unreviewed entries).

Sub-pathway: phosphatidylethanolamine from CDP-diacylglycerol
Step 2 of 2: phosphatidylserine decarboxylase (EC 4.1.1.65). Genes: psd (DAQ1742_03977, A0A375AF83)
  a 1,2-diacyl-sn-glycero-3-phospho-L-serine + H(+) = a 1,2-diacyl-sn-glycero-3-phosphoethanolamine + CO2 [RHEA:20828]

Pathway: phosphatidylethanolamine biosynthesis (phospholipid metabolism) in Dickeya aquatica.
